Nitrogen metabolism in Riemerella columbina DSM 16469
Subsystem of EMBL GEMs Riemerella columbina DSM 16469, a genome-scale metabolic model of Riemerella columbina DSM 16469. It holds 5 reactions and 3 genes.
The model file names no subsystems; reactions are grouped by the subsystem or pathway that their identifiers have in BiGG, VMH, KEGG or MetaCyc, so a group may be only a fragment of its pathway.

reaction | equation | compartment | EC | gene rule | PMID
GLYCL 2 | CO2 + 5,10-Methylenetetrahydrofolate + NADH + Ammonium => Glycine + NAD+ + 5,6,7,8-Tetrahydrofolate | cytosol | 2.1.2.10 | WP_018674590.1 | -
Carboxylic acid dissociation | CO2 + H2O <=> Carbonic acid | cytosol | - | WP_018674758.1 | -
Nitric Oxide reductase (cytochrome b) periplasmic | Menaquinol 8 [cytosol] + 2 Nitric oxide [periplasm] => Menaquinone 8 [cytosol] + H2O [periplasm] + Nitrous oxide [periplasm] | several | - | WP_018676397.1 | -
Nitrite Reductase (Ubiquinole-8, periplasm) | 3 Ubiquinol-8 [cytosol] + 2 H+ [periplasm] + Nitrite [periplasm] => 3 Ubiquinone-8 [cytosol] + 2 H2O [periplasm] + Ammonium [periplasm] | several | - | - | -
Nitrite Reductase (Menaquinole-8, periplasm) | 3 Menaquinol 8 [cytosol] + 2 H+ [periplasm] + Nitrite [periplasm] => 3 Menaquinone 8 [cytosol] + 2 H2O [periplasm] + Ammonium [periplasm] | several | - | - | -